Lipoprotein biosynthesis (N-acyl transfer) in Candidatus Methylacidithermus pantelleriae

Class: Protein modification. Proteins placed by automatic annotation (unreviewed entries).

Member: apolipoprotein N-acyltransferase (EC 2.3.1.269). Genes: lnt (MPNT_250016, A0A8J2BT15)
  N-terminal S-1,2-diacyl-sn-glyceryl-L-cysteinyl-[lipoprotein] + a glycerophospholipid = N-acyl-S-1,2-diacyl-sn-glyceryl-L-cysteinyl-[lipoprotein] + a 2-acyl-sn-glycero-3-phospholipid + H(+) [RHEA:48228]
